Target: RUNDC3B
Organism: Homo sapiens
Evidence: text mining, prediction, high-throughput screens or automatic expansion of pathway diagrams; not curated as such by hand
Identifier: Q96NL0
Protein name: RUN domain-containing protein 3B

Text-mined or predicted regulation:
1. E2F4 (Transcription factor E2F4) regulates transcription of RUNDC3B [HTRIdb, PAZAR, DoRothEA confidence D; PMID 17531812]
2. Transcription factors without a cited paper, each regulates transcription of RUNDC3B: CTCF, E2F1, EGR1, FOXA1, GATA3, HNF4A, SPI1, TFAP2C [PAZAR, DoRothEA confidence D]